Organism: Helicoverpa armigera. Proteins placed by automatic annotation (unreviewed entries).

Member: triose-phosphate isomerase (EC 5.3.1.1). Genes: HaOG204776 (B5X24_HaOG204776, A0A2W1BMP5)
  D-glyceraldehyde 3-phosphate = dihydroxyacetone phosphate [RHEA:18585]

Pathway: gluconeogenesis (carbohydrate biosynthesis) in Helicoverpa armigera.
